Pathway: Pantothenate and CoA biosynthesis - Photorhabdus thracensis
KEGG pathway ptt00770
Organism: Photorhabdus thracensis (Prokaryotes > Bacteria > Enterobacteria > Photorhabdus)
The steps and any description are KEGG's general ones. This genome's genes are matched to them by orthology.
Class: Metabolism > Metabolism of cofactors and vitamins

## Pantothenate biosynthesis, valine/L-aspartate => pantothenate (module M00119, complete in this genome)
Step 1: L-Valine <=> 3-Methyl-2-oxobutanoic acid. L-Valine + 2-Oxoglutarate <=> 3-Methyl-2-oxobutanoic acid + L-Glutamate (R01214, EC 2.6.1.42). Catalysed by branched-chain amino acid aminotransferase: VY86_06705, VY86_16475.
Step 2: 3-Methyl-2-oxobutanoic acid => 2-Dehydropantoate. 5,10-Methylenetetrahydrofolate + 3-Methyl-2-oxobutanoic acid + H2O <=> Tetrahydrofolate + 2-Dehydropantoate (R01226, EC 2.1.2.11). Catalysed by 3-methyl-2-oxobutanoate hydroxymethyltransferase: panB (VY86_03730).
Step 3: 2-Dehydropantoate <=> (R)-Pantoate. (R)-Pantoate + NADP+ <=> 2-Dehydropantoate + NADPH + H+ (R02472, EC 1.1.1.169). Catalysed by 2-dehydropantoate 2-reductase: VY86_02700.
Step 4: New starting compound: L-Aspartate => beta-Alanine. L-Aspartate <=> beta-Alanine + CO2 (R00489, EC 4.1.1.11). Catalysed by aspartate 1-decarboxylase: VY86_03720.
Step 5: (R)-Pantoate + beta-Alanine => Pantothenate. ATP + (R)-Pantoate + beta-Alanine <=> AMP + Diphosphate + Pantothenate (R02473, EC 6.3.2.1). Catalysed by pantoate--beta-alanine ligase: panC (VY86_03725).

## Coenzyme A biosynthesis, pantothenate => CoA (module M00120, complete in this genome)
Step 1: Pantothenate => D-4'-Phosphopantothenate. ATP + Pantothenate <=> ADP + D-4'-Phosphopantothenate (R03018, EC 2.7.1.33). Catalysed by type I pantothenate kinase: VY86_06990.
Step 2: D-4'-Phosphopantothenate => (R)-4'-Phosphopantothenoyl-L-cysteine. CTP + D-4'-Phosphopantothenate + L-Cysteine <=> CMP + Diphosphate + (R)-4'-Phosphopantothenoyl-L-cysteine (R04231, EC 6.3.2.5). Catalysed by phosphopantothenoylcysteine decarboxylase / phosphopantothenate---cysteine ligase: VY86_07855.
Step 3: (R)-4'-Phosphopantothenoyl-L-cysteine => Pantetheine 4'-phosphate. (R)-4'-Phosphopantothenoyl-L-cysteine <=> Pantetheine 4'-phosphate + CO2 (R03269, EC 4.1.1.36). Catalysed by phosphopantothenoylcysteine decarboxylase / phosphopantothenate---cysteine ligase: VY86_07855.
Step 4: Pantetheine 4'-phosphate <=> Dephospho-CoA. ATP + Pantetheine 4'-phosphate <=> Diphosphate + Dephospho-CoA (R03035, EC 2.7.7.3). Catalysed by pantetheine-phosphate adenylyltransferase: coaD (VY86_07805).
Step 5: Dephospho-CoA => CoA. ATP + Dephospho-CoA <=> ADP + CoA (R00130, EC 2.7.1.24). Catalysed by dephospho-CoA kinase: coaE (VY86_14995).

## Further reactions
  3-Aminopropanal => beta-Alanine. 3-Aminopropanal + NAD+ + H2O <=> beta-Alanine + NADH + H+ (R00904, EC 1.2.1.3). Catalysed by aldehyde dehydrogenase (NAD+): VY86_14745.
  Pantetheine 4'-phosphate <=> Dephospho-CoA. Dephospho-CoA + H2O <=> Pantetheine 4'-phosphate + AMP (R03036, EC 3.6.1.9). Catalysed by nucleoside triphosphate diphosphatase: mazG (VY86_03855).
  CoA + Apo-[acyl-carrier protein] => Acyl-carrier protein + Adenosine 3',5'-bisphosphate. CoA + Apo-[acyl-carrier protein] <=> Adenosine 3',5'-bisphosphate + Acyl-carrier protein (R01625, EC 2.7.8.7, 2.7.8.-). Catalysed by holo-[acyl-carrier protein] synthase: acpS (VY86_02025); enterobactin synthetase component D / holo-[acyl-carrier protein] synthase: VY86_12495; 4'-phosphopantetheinyl transferase: VY86_11240.
  Acyl-carrier protein => Pantetheine 4'-phosphate + Apo-[acyl-carrier protein]. Acyl-carrier protein + H2O <=> Pantetheine 4'-phosphate + Apo-[acyl-carrier protein] (R01623, EC 3.1.4.14). Catalysed by acyl carrier protein phosphodiesterase: VY86_02500.
  Pyruvate => (S)-2-Acetolactate. (S)-2-Acetolactate + CO2 <=> 2 Pyruvate (R00226, EC 2.2.1.6). Catalysed by acetolactate synthase I/II/III large subunit: VY86_06715, VY86_14870; acetolactate synthase I/III small subunit: ilvH (VY86_14875); acetolactate synthase II small subunit: ilvM (VY86_06710).
  (S)-2-Acetolactate => (R)-2,3-Dihydroxy-3-methylbutanoate. (R)-2,3-Dihydroxy-3-methylbutanoate + NADP+ <=> (S)-2-Acetolactate + NADPH + H+ (R04439, EC 1.1.1.86). Catalysed by ketol-acid reductoisomerase: VY86_06630.
  (R)-2,3-Dihydroxy-3-methylbutanoate => 3-Methyl-2-oxobutanoic acid. (R)-2,3-Dihydroxy-3-methylbutanoate <=> 3-Methyl-2-oxobutanoic acid + H2O (R04441, EC 4.2.1.9). Catalysed by dihydroxy-acid dehydratase: VY86_06700.
  Pantetheine => Pantetheine 4'-phosphate. ATP + Pantetheine <=> ADP + Pantetheine 4'-phosphate (R02971, EC 2.7.1.33). Catalysed by type I pantothenate kinase: VY86_06990.
  N-((R)-Pantothenoyl)-L-cysteine => (R)-4'-Phosphopantothenoyl-L-cysteine. ATP + N-((R)-Pantothenoyl)-L-cysteine <=> ADP + (R)-4'-Phosphopantothenoyl-L-cysteine (R04391, EC 2.7.1.33). Catalysed by type I pantothenate kinase: VY86_06990.

## Modules complete in this genome
  Valine/isoleucine biosynthesis, pyruvate => valine / 2-oxobutanoate => isoleucine (M00019)
  Pantothenate biosynthesis, valine/L-aspartate => pantothenate (M00119)
  Coenzyme A biosynthesis, pantothenate => CoA (M00120)
